# Galactose metabolism - Ferriphaselus amnicola
KEGG pathway fam00052
Organism: Ferriphaselus amnicola (Prokaryotes > Bacteria > Betaproteobacteria > Ferriphaselus)
Derived from the reference map by orthology, which does not show that the pathway is active here.
Only part of this genome's gene assignments is listed here.
Class: Metabolism > Carbohydrate metabolism

[Reactions]
alpha-D-Glucose <=> alpha-D-Glucose 6-phosphate. ATP + alpha-D-Glucose <=> ADP + alpha-D-Glucose 6-phosphate (R01786, EC 2.7.1.2). Catalysed by glucokinase: OYT1_ch2406.
D-Glucose 1-phosphate <=> UDP-glucose. UTP + D-Glucose 1-phosphate <=> Diphosphate + UDP-glucose (R00289, EC 2.7.7.9). Catalysed by UTP--glucose-1-phosphate uridylyltransferase: OYT1_ch1109.
D-Glucose 1-phosphate <=> alpha-D-Glucose 6-phosphate (R00959, EC 5.4.2.2). Catalysed by phosphoglucomutase: OYT1_ch1080; phosphomannomutase / phosphoglucomutase: OYT1_ch1530.
